Organism: Sorghum bicolor
Source: MapMan bin assignment (PLAZA 5.0)

Genes assigned to this bin (2):
- LOC8064371 (alcohol dehydrogenase 2)
- LOC110436814 (alcohol dehydrogenase 1)

MapMan bin: Carbohydrate metabolism > fermentation > acetic acid biosynthesis > alcohol dehydrogenase (ADH)
Identifier: 3.11.1.2
Parent bin: Carbohydrate metabolism > fermentation > acetic acid biosynthesis
